Terpenoid backbone biosynthesis - Klebsiella quasivariicola
KEGG pathway kqv00900
Organism: Klebsiella quasivariicola (Prokaryotes > Bacteria > Enterobacteria > Klebsiella)
The steps and any description are KEGG's general ones. This genome's genes are matched to them by orthology.
Only part of this genome's gene assignments is listed here.
Class: Metabolism > Metabolism of terpenoids and polyketides

Reactions
  Acetyl-CoA <=> Acetoacetyl-CoA. 2 Acetyl-CoA <=> CoA + Acetoacetyl-CoA (R00238, EC 2.3.1.9). Catalysed by acetyl-CoA C-acetyltransferase: B8P98_04690, B8P98_12140.
  D-Glyceraldehyde 3-phosphate + Pyruvate <=> 1-Deoxy-D-xylulose 5-phosphate. Pyruvate + D-Glyceraldehyde 3-phosphate <=> 1-Deoxy-D-xylulose 5-phosphate + CO2 (R05636, EC 2.2.1.7). Catalysed by 1-deoxy-D-xylulose-5-phosphate synthase: B8P98_21705.
  2-C-Methyl-D-erythritol 4-phosphate => 4-(Cytidine 5'-diphospho)-2-C-methyl-D-erythritol. 2-C-Methyl-D-erythritol 4-phosphate + CTP <=> 4-(Cytidine 5'-diphospho)-2-C-methyl-D-erythritol + Diphosphate (R05633, EC 2.7.7.60). Catalysed by 2-C-methyl-D-erythritol 4-phosphate cytidylyltransferase: B8P98_05595.
  4-(Cytidine 5'-diphospho)-2-C-methyl-D-erythritol => 2-Phospho-4-(cytidine 5'-diphospho)-2-C-methyl-D-erythritol. 4-(Cytidine 5'-diphospho)-2-C-methyl-D-erythritol + ATP <=> 2-Phospho-4-(cytidine 5'-diphospho)-2-C-methyl-D-erythritol + ADP (R05634, EC 2.7.1.148). Catalysed by 4-diphosphocytidyl-2-C-methyl-D-erythritol kinase: B8P98_11195.

Modules complete in this genome
  C5 isoprenoid biosynthesis, non-mevalonate pathway (M00096)
